Pathway: Calcium signaling pathway - Python bivittatus (Burmese python)
KEGG pathway pbi04020
Organism: Python bivittatus (Burmese python) (Eukaryotes > Animals > Reptiles > Squamata)
Genes are placed on KEGG's reference pathway by orthology. The organism may not use every step.
Class: Environmental Information Processing > Signal transduction

## Interactions and regulation (reference wiring, genes placed by orthology)
- Key: -> activation, -| inhibition, => induced expression, =| repressed expression, --- binding, -+- dissociation, ..> indirect effect, -/- lost interaction, ... state change.
- CHRM3 group (CHRM3, CHRM5, ADRB1, ADRB2, ADRB3, DRD1, HRH2, HTR4, HTR5A, HTR6, HTR7, ADORA2A, ADORA2B, 103053243 [CHRM1], 112543352 [HTR6], 103063607 [HTR7], 103056386 [ADORA2A], 103057740 [DRD5], 103066078 [DRD5]) -> GNAS/GNAL/103065014 [GNAS]
- GNAS/GNAL/103065014 [GNAS] -> ADCY1 group (ADCY1, ADCY2, ADCY4, ADCY7, ADCY8, ADCY9)
- ADCY1 group is linked to PRKACA/PRKACB via 3',5'-Cyclic AMP
- PRKACA/PRKACB -| PLN (phosphorylation)
- PLN -| ATP2A1 group (ATP2A1, ATP2A2, ATP2A3, 103066784 [ATP2A])
- ATP2A1 group is linked to Calcium cation (relation type not given)
- Calcium cation is linked to PLCD4/PLCD3/PLCD1 and MCU (relation type not given)
- PLCD4/PLCD3/PLCD1 is linked to ITPR1/ITPR2/ITPR3 via D-myo-Inositol 1,4,5-trisphosphate
- PLCD4/PLCD3/PLCD1 is linked to PRKCA group (PRKCA, PRKCB, PRKCG, 103067105 [PRKCB]) via Diacylglycerol
- ITPR1/ITPR2/ITPR3 is linked to Calcium cation (relation type not given)
- PRKCA group is linked to Calcium cation (relation type not given)
- ATP2B4 group (ATP2B4, ATP2B1, ATP2B3, ATP2B2) is linked to Calcium cation (relation type not given)
- STIM1/STIM2 -> ORAI1/ORAI2/ORAI3
- ORAI1/ORAI2/ORAI3 is linked to Calcium cation (relation type not given)
- SLN -| ATP2A1 group
- The complex of VDAC1/VDAC2/VDAC3 + SLC25A6 group (SLC25A6, SLC25A31, SLC25A5, SLC25A4) is linked to Calcium cation (relation type not given)
- TNNC1/TNNC2 is linked to Calcium cation (relation type not given)
- CACNA1D/CACNA1F/CACNA1S is linked to Calcium cation (relation type not given)
- CACNA1D/CACNA1F/CACNA1S -> RYR1/RYR2/RYR3
- RYR1/RYR2/RYR3 is linked to Calcium cation (relation type not given)
- CACNA1A/CACNA1B/CACNA1E is linked to Calcium cation (relation type not given)
- CACNA1G/CACNA1I is linked to Calcium cation (relation type not given)
- CHRFAM7A group (CHRFAM7A, GRIN1, GRIN2B, GRIN2C, GRIN2D, GRIN3A, GRIN3B, P2RX1, P2RX2, P2RX3, P2RX4, P2RX5, P2RX6, P2RX7, 103057985 [CHRNA7], 103059068 [CHRNA7]) is linked to Calcium cation (relation type not given)
- HRC --- 103063952 [TRDN]
- HRC --- ATP2A1 group
- PHKG2/PHKG1 --- CALM1 group (CALM1, CALM3, CALM2, CALML6, CALML4, 103064488 [CALM])
- CALM1 group -> MYLK3/MYLK/MYLK4; PDE1C group (PDE1C, PDE1B, PDE1A, 103066668 [PDE1]); ADCY1/ADCY8
- CALM1 group is linked to Calcium cation (relation type not given)
- CALM1 group --- NOS1/NOS2/NOS3
- PPP3CC/PPP3CA/PPP3R1 --- CALM1 group
- PPP3CC/PPP3CA/PPP3R1 -> NFATC1 group (NFATC1, NFATC2, NFATC3, NFATC4); TFEB (dephosphorylation)
- CAMK1 group (CAMK1, CAMK1G, CAMK1D, CAMK2A, CAMK2B, CAMK2D, CAMK2G, CAMK4, 103064845 [CAMK1], 103065530 [CAMK4]) --- CALM1 group
- EGF group (EGF, TGFA, PDGFA, PDGFB, PDGFC, PDGFD, FGF1, FGF2, FGF5, FGF7, FGF20, FGF10, FGF9, FGF22, FGF8, FGF16, FGF4, FGF3, FGF18, FGF19, FGF21, FGF23, VEGFA, VEGFB, VEGFC, VEGFD, NGF, HGF, MST1, GDNF) -> EGFR group (EGFR, ERBB3, ERBB4, PDGFRA, PDGFRB, FGFR1, FGFR2, FGFR3, FGFR4, FLT1, FLT4, KDR, NTRK1, NTRK2, NTRK3, MET, MST1R, RET, 103057723 [FLT1])
- EGFR group -> PLCG1/PLCG2/103062888 [PLCG1]
- PLCG1/PLCG2/103062888 [PLCG1] is linked to ITPR1/ITPR2/ITPR3 via D-myo-Inositol 1,4,5-trisphosphate
- PLCG1/PLCG2/103062888 [PLCG1] is linked to PRKCA group via Diacylglycerol
- F2R group (F2R, BDKRB2, CHRM2, CHRM3, ADRA1A, ADRA1D, HRH1, HTR2B, HTR2A, HTR2C, AGTR1, GRPR, CCKAR, CCKBR, CXCR4, EDNRA, EDNRB, NTSR1, TACR1, TACR2, TACR3, AVPR1A, AVPR1B, OXTR, PTGER1, PTGER3, PTGFR, TBXA2R, PTAFR, TRHR, LTB4R2, CYSLTR1, GRM5, 103064541 [F2R], 103053243 [CHRM1], 103060646 [EDNRB], 112541440 [NTSR1], 103053220 [TRHR], 103058737 [TRHR]) -> GNA11 group (GNA11, GNA15, 103054358 [GNAQ], 103053861 [GNA14])
- GNA11 group -> PLCB2 group (PLCB2, PLCB4, PLCB1, PLCB3)
- PLCB2 group is linked to ITPR1/ITPR2/ITPR3 via D-myo-Inositol 1,4,5-trisphosphate
- PLCB2 group is linked to PRKCA group via Diacylglycerol
- 103051937 [IGH] -> PLCG1/PLCG2/103062888 [PLCG1]
- PLCE1 is linked to ITPR1/ITPR2/ITPR3 via D-myo-Inositol 1,4,5-trisphosphate
- PLCE1 is linked to PRKCA group via Diacylglycerol
- PLCE1 is linked to 3',5'-Cyclic AMP (relation type not given)
- 103061230 [PLCZ]/103064700 [PLCZ] is linked to ITPR1/ITPR2/ITPR3 via D-myo-Inositol 1,4,5-trisphosphate
- 103061230 [PLCZ]/103064700 [PLCZ] is linked to PRKCA group via Diacylglycerol
- CASQ1/CASQ2 --- the complex of 103063952 [TRDN] + ASPH + RYR1/RYR2/RYR3
- PTK2B is linked to Calcium cation (relation type not given)
- 103059310 [CD38] is linked to RYR1/RYR2/RYR3 via Cyclic ADP-ribose
- 103059310 [CD38] is linked to ATP and NADH (relation type not given)
- 103059310 [CD38] is linked to TPCN1/TPCN2 via Nicotinic acid adenine dinucleotide phosphate
- TPCN1/TPCN2 is linked to Calcium cation (relation type not given)
- SPHK2/SPHK1 is linked to Sphingosine 1-phosphate (relation type not given)
- 1-Phosphatidyl-1D-myo-inositol 3,5-bisphosphate is linked to TPCN1/TPCN2 and MCOLN2/MCOLN3/103059958 [MCOLN1] (relation type not given)
- MCOLN2/MCOLN3/103059958 [MCOLN1] is linked to Calcium cation (relation type not given)
- ITPKA group (ITPKA, ITPKC, ITPKB, 103059951 [ITPK]) is linked to Calcium cation (relation type not given)

## Genes
- ASPH (103048046): aspartyl/asparaginyl beta-hydroxylase isoform X1 [K00476; EC 1.14.11.16]
- PHKG2 (103061914): phosphorylase b kinase gamma catalytic chain, liver/testis isoform [K00871; EC 2.7.11.19]
- PHKG1 (103065315): phosphorylase b kinase gamma catalytic chain, skeletal muscle/heart isoform [K00871; EC 2.7.11.19]
- MYLK3 (103059391): myosin light chain kinase 3 [K00907; EC 2.7.11.18]
- MYLK (103060340): myosin light chain kinase, smooth muscle isoform X1 [K00907; EC 2.7.11.18]
- MYLK4 (112540892): LOW QUALITY PROTEIN: myosin light chain kinase 2, skeletal/cardiac muscle-like [K00907; EC 2.7.11.18]
- ITPKA (103054370): inositol-trisphosphate 3-kinase A [K00911; EC 2.7.1.127]
- 103059951: inositol-trisphosphate 3-kinase B-like isoform X1 [K00911; EC 2.7.1.127]
- ITPKC (103063546): inositol-trisphosphate 3-kinase C isoform X2 [K00911; EC 2.7.1.127]
- ITPKB (103065826): inositol-trisphosphate 3-kinase B [K00911; EC 2.7.1.127]
- 103062888: 1-phosphatidylinositol 4,5-bisphosphate phosphodiesterase gamma-1-like isoform X1 [K01116; EC 3.1.4.11]
- PLCG1 (103064933): 1-phosphatidylinositol 4,5-bisphosphate phosphodiesterase gamma-1 isoform X2 [K01116; EC 3.1.4.11]
- 103059310: ADP-ribosyl cyclase/cyclic ADP-ribose hydrolase 1 [K01242; EC 3.2.2.6, 2.4.99.20]
- CALM1 (103050754): calmodulin-like [K02183]
- CALM3 (103052604): calmodulin-3 [K02183]
- CALM2 (103058946): calmodulin-2 isoform X2 [K02183]
- CALML6 (103059161): calmodulin-like protein 6 [K02183]
- CALML4 (103059687): calmodulin-like protein 4 [K02183]
- 103064488: calmodulin-like [K02183]
- NGF (103057660): beta-nerve growth factor isoform X2 [K02582]
- PRKCA (103057756): protein kinase C alpha type [K02677; EC 2.7.11.13]
- NTRK1 (103064232): high affinity nerve growth factor receptor [K03176; EC 2.7.10.1]
- F2R (103063671): proteinase-activated receptor 1 [K03914]
- 103064541: proteinase-activated receptor 1-like [K03914]
- BDKRB2 (103065208): B2 bradykinin receptor [K03916]
- 103053243: muscarinic acetylcholine receptor M1 [K04129]
- CHRM2 (103050753): muscarinic acetylcholine receptor M2 [K04130]
- CHRM3 (103057195): muscarinic acetylcholine receptor M3 [K04131]
- CHRM5 (103066985): muscarinic acetylcholine receptor M5 [K04133]
- ADRA1A (103048676): alpha-1A adrenergic receptor [K04135]
- ADRA1D (103065897): alpha-1D adrenergic receptor [K04137]
- ADRB1 (103066230): beta-1 adrenergic receptor [K04141]
- ADRB2 (103059387): beta-2 adrenergic receptor [K04142]
- ADRB3 (103063417): beta-3 adrenergic receptor [K04143]
- DRD1 (103065578): D(1A) dopamine receptor [K04144]
- HRH1 (103054667): histamine H1 receptor isoform X1 [K04149]
- HRH2 (103058090): histamine H2 receptor [K04150]
- HTR2B (103049440): 5-hydroxytryptamine receptor 2B isoform X1 [K04157]
- HTR2A (103052056): 5-hydroxytryptamine receptor 2A [K04157]
- HTR2C (103056807): 5-hydroxytryptamine receptor 2A [K04157]
- HTR4 (103059280): 5-hydroxytryptamine receptor 4 [K04160]
- HTR5A (103065052): 5-hydroxytryptamine receptor 5A [K04161]
- HTR6 (103055656): 5-hydroxytryptamine receptor 6 [K04162]
- 112543352: 5-hydroxytryptamine receptor 6-like [K04162]
- HTR7 (103052192): 5-hydroxytryptamine receptor 7 [K04163]
- 103063607: 5-hydroxytryptamine receptor 7-like [K04163]
- AGTR1 (103064286): LOW QUALITY PROTEIN: type-1 angiotensin II receptor [K04166]
- GRPR (103052810): gastrin-releasing peptide receptor [K04169]
- CXCR4 (103066628): C-X-C chemokine receptor type 4 [K04189]
- CCKAR (103060444): cholecystokinin receptor type A [K04194]
- CCKBR (103058734): gastrin/cholecystokinin type B receptor [K04195]
- EDNRA (103066284): endothelin-1 receptor [K04197]
- 103060646: endothelin receptor type B-like [K04198]
- EDNRB (103067072): endothelin receptor type B [K04198]
- NTSR1 (103048545): neurotensin receptor type 1 [K04211]
- 112541440: neurotensin receptor type 1-like [K04211]
- TACR1 (103053659): substance-P receptor-like [K04222]
- TACR2 (107326107): substance-K receptor isoform X1 [K04223]
- TACR3 (103058692): neuromedin-K receptor [K04224]
- AVPR1A (103064851): vasopressin V1a receptor [K04226]
- AVPR1B (103067041): vasopressin V1b receptor [K04227]
- OXTR (103056699): oxytocin receptor [K04229]
- PTGER1 (103048966): prostaglandin E2 receptor EP1 subtype-like [K04258]
- PTGER3 (103052340): prostaglandin E2 receptor EP3 subtype [K04260]
- PTGFR (103053903): prostaglandin F2-alpha receptor [K04262]
- TBXA2R (103050333): thromboxane A2 receptor [K04264]
- ADORA2A (103054017): adenosine receptor A2a-like [K04266]
- 103056386: adenosine receptor A1-like [K04266]
- ADORA2B (103050113): adenosine receptor A2b-like [K04267]
- PTAFR (103055543): platelet-activating factor receptor [K04279]
- 103053220: thyrotropin-releasing hormone receptor-like [K04282]
- 103058737: thyrotropin-releasing hormone receptor-like [K04282]
- TRHR (103062370): thyrotropin-releasing hormone receptor [K04282]
- LTB4R2 (103059772): leukotriene B4 receptor 2-like [K04297]
- CYSLTR1 (103064924): cysteinyl leukotriene receptor 1 [K04322]
- CACNA1A (103050605): voltage-dependent P\/Q-type calcium channel subunit alpha-1A [K04344]
- PRKACA (103052934): cAMP-dependent protein kinase catalytic subunit alpha isoform X2 [K04345; EC 2.7.11.11]
- PRKACB (103058343): cAMP-dependent protein kinase catalytic subunit beta isoform X1 [K04345; EC 2.7.11.11]
- PPP3CC (103052619): serine/threonine-protein phosphatase 2B catalytic subunit gamma isoform isoform X1 [K04348; EC 3.1.3.16]
- PPP3CA (103059540): serine/threonine-protein phosphatase 2B catalytic subunit alpha isoform isoform X2 [K04348; EC 3.1.3.16]
- EGF (103061516): epidermal growth factor [K04357]
- FGF5 (103049719): fibroblast growth factor [K04358]
- FGF7 (103053671): fibroblast growth factor [K04358]
- FGF20 (103053799): fibroblast growth factor [K04358]
- FGF10 (103055593): fibroblast growth factor [K04358]
- FGF9 (103058497): fibroblast growth factor [K04358]
- FGF22 (103062808): fibroblast growth factor [K04358]
- FGF8 (103062929): fibroblast growth factor [K04358]
- FGF16 (103063584): fibroblast growth factor [K04358]
- FGF4 (103067221): fibroblast growth factor [K04358]
- FGF3 (103067683): fibroblast growth factor [K04358]
- FGF18 (112541431): fibroblast growth factor [K04358]
- PDGFA (103066198): platelet-derived growth factor subunit A [K04359]
- NTRK2 (103063871): BDNF/NT-3 growth factors receptor isoform X1 [K04360; EC 2.7.10.1]
- EGFR (103050691): epidermal growth factor receptor isoform X1 [K04361; EC 2.7.10.1]
- FGFR1 (103066603): fibroblast growth factor receptor 1 isoform X4 [K04362; EC 2.7.10.1]
- PDGFRA (103067713): platelet-derived growth factor receptor alpha [K04363; EC 2.7.10.1]
- NFATC1 (103053062): nuclear factor of activated T-cells, cytoplasmic 1 [K04446]
- CAMK2A (103054335): calcium/calmodulin-dependent protein kinase type II subunit alpha [K04515; EC 2.7.11.17]
- CAMK2B (103062746): calcium/calmodulin-dependent protein kinase type II subunit beta isoform X1 [K04515; EC 2.7.11.17]
- CAMK2D (103063596): calcium/calmodulin-dependent protein kinase type II delta chain isoform X1 [K04515; EC 2.7.11.17]
- CAMK2G (103065234): calcium/calmodulin-dependent protein kinase type II subunit gamma [K04515; EC 2.7.11.17]
- GRM5 (103056145): metabotropic glutamate receptor 5 [K04604]
- GNAS (103063966): guanine nucleotide-binding protein G(s) subunit alpha isoform X2 [K04632]
- 103065014: guanine nucleotide-binding protein G(s) subunit alpha-like [K04632]
- GNAL (103059175): guanine nucleotide-binding protein G(olf) subunit alpha [K04633]
- 103054358: guanine nucleotide-binding protein G(q) subunit alpha [K04634]
- GNA11 (103050016): guanine nucleotide-binding protein subunit alpha-11 [K04635]
- 103053861: guanine nucleotide-binding protein subunit alpha-14 isoform X1 [K04636]
- GNA15 (103062595): guanine nucleotide-binding protein subunit alpha-15 [K04637]
- SPHK2 (103057563): sphingosine kinase 2 [K04718; EC 2.7.1.91]
- SPHK1 (103060065): sphingosine kinase 1 [K04718; EC 2.7.1.91]
- 103057985: CHRNA7-FAM7A fusion protein-like [K04809]
- 103059068: neuronal acetylcholine receptor subunit alpha-7-like [K04809]
- CHRFAM7A (103062492): neuronal acetylcholine receptor subunit alpha-7 [K04809]
- CACNA1B (103051885): voltage-dependent N-type calcium channel subunit alpha-1B-like [K04849]
- CACNA1D (103056075): voltage-dependent L-type calcium channel subunit alpha-1D [K04851]
- CACNA1E (103051634): voltage-dependent R-type calcium channel subunit alpha-1E [K04852]
- CACNA1F (103051695): LOW QUALITY PROTEIN: voltage-dependent L-type calcium channel subunit alpha-1F [K04853]
- CACNA1G (103052177): voltage-dependent T-type calcium channel subunit alpha-1G isoform X1 [K04854]
- CACNA1I (103058658): voltage-dependent T-type calcium channel subunit alpha-1I [K04856]
- CACNA1S (103055781): voltage-dependent L-type calcium channel subunit alpha-1S [K04857]
- ITPR1 (103049895): inositol 1,4,5-trisphosphate receptor type 1 [K04958]
- ITPR2 (103058322): inositol 1,4,5-trisphosphate receptor type 2 [K04959]
- ITPR3 (103048008): inositol 1,4,5-trisphosphate receptor type 3 [K04960]
- RYR1 (103063254): ryanodine receptor 1 [K04961]
- RYR2 (103059179): ryanodine receptor 2 [K04962]
- RYR3 (103067988): ryanodine receptor 3 [K04963]
- 103059958: LOW QUALITY PROTEIN: mucolipin-1-like [K04992]
- MCOLN2 (103061165): mucolipin-2 isoform X4 [K04993]
- MCOLN3 (103062357): mucolipin-3 isoform X1 [K04994]
- ERBB3 (103051488): receptor tyrosine-protein kinase erbB-3 [K05084; EC 2.7.10.1]
- ERBB4 (103055996): receptor tyrosine-protein kinase erbB-4 [K05085; EC 2.7.10.1]
- PDGFRB (103051588): platelet-derived growth factor receptor beta [K05089; EC 2.7.10.1]
- FGFR2 (103057830): fibroblast growth factor receptor 2 isoform X1 [K05093; EC 2.7.10.1]
- FGFR3 (103067086): fibroblast growth factor receptor 3 isoform X2 [K05094; EC 2.7.10.1]
- FGFR4 (103052689): fibroblast growth factor receptor 4 [K05095; EC 2.7.10.1]
- FLT1 (103048455): vascular endothelial growth factor receptor 1 [K05096; EC 2.7.10.1]
- 103057723: vascular endothelial growth factor receptor kdr-like [K05096; EC 2.7.10.1]
- FLT4 (103068185): vascular endothelial growth factor receptor 3-like [K05097; EC 2.7.10.1]
- KDR (103063796): kinase insert domain protein receptor [K05098; EC 2.7.10.1]
- MET (103067929): hepatocyte growth factor receptor isoform X2 [K05099; EC 2.7.10.1]
- MST1R (103059873): macrophage-stimulating protein receptor [K05100; EC 2.7.10.1]
- NTRK3 (103063255): NT-3 growth factor receptor isoform X1 [K05101; EC 2.7.10.1]
- RET (103058664): proto-oncogene tyrosine-protein kinase receptor Ret [K05126; EC 2.7.10.1]
- GRIN1 (103066289): glutamate receptor ionotropic, NMDA 1 isoform X1 [K05208]
- GRIN2B (103053465): glutamate receptor ionotropic, NMDA 2B-like [K05210]
- GRIN2C (103061309): glutamate receptor ionotropic, NMDA 2C-like [K05211]
- GRIN2D (103048165): glutamate receptor ionotropic, NMDA 2D [K05212]
- GRIN3A (103055702): glutamate receptor ionotropic, NMDA 3A [K05213]
- GRIN3B (112541487): glutamate receptor ionotropic, NMDA 3B [K05214]
- P2RX1 (103066551): P2X purinoceptor 1 [K05215]
- P2RX2 (103049513): P2X purinoceptor 2 [K05216]
- P2RX3 (103049490): P2X purinoceptor 3 [K05217]
- P2RX4 (103057916): P2X purinoceptor 4 [K05218]
- P2RX5 (103065205): P2X purinoceptor 5 [K05219]
- P2RX7 (103058161): P2X purinoceptor 7 [K05220]
- P2RX6 (103054093): P2X purinoceptor 6 [K05221]
- VEGFA (103060055): vascular endothelial growth factor A [K05448]
- VEGFB (103062159): vascular endothelial growth factor A [K05448]
- VEGFC (103050857): vascular endothelial growth factor C/D [K05449]
- VEGFD (103066682): vascular endothelial growth factor C/D [K05449]
- PDGFC (103051428): platelet derived growth factor C/D [K05450]
- PDGFD (103065334): platelet derived growth factor C/D [K05450]
- GDNF (103067485): glial cell derived neurotrophic factor [K05452]
- HGF (103063662): hepatocyte growth factor [K05460]
- 103057740: D(1) dopamine receptor-like [K05840]
- 103066078: D(1) dopamine receptor-like [K05840]
- ATP2B4 (103049230): plasma membrane calcium-transporting ATPase 4 [K05850; EC 7.2.2.10]
- ATP2B1 (103059504): plasma membrane calcium-transporting ATPase 1 isoform X3 [K05850; EC 7.2.2.10]
- ATP2B3 (103061711): plasma membrane calcium-transporting ATPase 3 isoform X1 [K05850; EC 7.2.2.10]
- ATP2B2 (103065790): plasma membrane calcium-transporting ATPase 2 isoform X1 [K05850; EC 7.2.2.10]
- PLN (103057269): phospholamban [K05852]
- ATP2A1 (103052489): sarcoplasmic/endoplasmic reticulum calcium ATPase 1 [K05853; EC 7.2.2.10]
- ATP2A2 (103058947): sarcoplasmic/endoplasmic reticulum calcium ATPase 2 isoform X2 [K05853; EC 7.2.2.10]
- ATP2A3 (103064543): sarcoplasmic/endoplasmic reticulum calcium ATPase 3-like [K05853; EC 7.2.2.10]
- 103066784: sarcoplasmic/endoplasmic reticulum calcium ATPase 3-like [K05853; EC 7.2.2.10]
- PLCD4 (103051665): 1-phosphatidylinositol 4,5-bisphosphate phosphodiesterase delta-4 [K05857; EC 3.1.4.11]
- PLCD3 (103053551): 1-phosphatidylinositol 4,5-bisphosphate phosphodiesterase delta-3 [K05857; EC 3.1.4.11]
- PLCD1 (103056024): 1-phosphatidylinositol 4,5-bisphosphate phosphodiesterase delta-1 [K05857; EC 3.1.4.11]
- PLCB2 (103055449): 1-phosphatidylinositol 4,5-bisphosphate phosphodiesterase beta-2 [K05858; EC 3.1.4.11]
- PLCB4 (103057663): 1-phosphatidylinositol 4,5-bisphosphate phosphodiesterase beta-4 [K05858; EC 3.1.4.11]
- PLCB1 (103062216): 1-phosphatidylinositol 4,5-bisphosphate phosphodiesterase beta-1 isoform X1 [K05858; EC 3.1.4.11]
- PLCB3 (103064298): 1-phosphatidylinositol 4,5-bisphosphate phosphodiesterase beta-3 [K05858; EC 3.1.4.11]
- PLCB3 (103066383): 1-phosphatidylinositol 4,5-bisphosphate phosphodiesterase beta-3-like [K05858; EC 3.1.4.11]
- PLCG2 (103052396): 1-phosphatidylinositol 4,5-bisphosphate phosphodiesterase gamma-2 [K05859; EC 3.1.4.11]
- PLCE1 (103066924): 1-phosphatidylinositol 4,5-bisphosphate phosphodiesterase epsilon-1 [K05860; EC 3.1.4.11]
- 103061230: 1-phosphatidylinositol 4,5-bisphosphate phosphodiesterase zeta-1-like [K05861; EC 3.1.4.11]
- 103064700: 1-phosphatidylinositol 4,5-bisphosphate phosphodiesterase zeta-1-like [K05861; EC 3.1.4.11]
- VDAC1 (103048389): voltage-dependent anion-selective channel protein 1 [K05862]
- SLC25A6 (103056684): ADP/ATP translocase 3 [K05863]
- SLC25A31 (103061653): ADP/ATP translocase 4-like [K05863]
- SLC25A5 (103063191): ADP/ATP translocase 2 [K05863]
- SLC25A4 (103067374): ADP/ATP translocase 1 [K05863]
- TNNC1 (103062738): troponin C, slow skeletal and cardiac muscles [K05865]
- CAMK4 (103064291): calcium/calmodulin-dependent protein kinase type IV [K05869; EC 2.7.11.17]
- 103065530: calcium/calmodulin-dependent protein kinase type IV-like [K05869; EC 2.7.11.17]
- PTK2B (103053129): protein-tyrosine kinase 2-beta isoform X1 [K05871; EC 2.7.10.2]
- PPP3R1 (107326860): calcineurin subunit B type 1 [K06268]
- 103051937: immunoglobulin heavy chain [K06856]
- ADCY1 (103068192): adenylate cyclase type 1-like [K08041; EC 4.6.1.1]
- ADCY2 (103050340): adenylate cyclase type 2 [K08042; EC 4.6.1.1]
- ADCY4 (103055695): adenylate cyclase type 4 isoform X2 [K08044; EC 4.6.1.1]
- ADCY7 (103060035): adenylate cyclase type 7 [K08047; EC 4.6.1.1]
- ADCY8 (103049018): adenylate cyclase type 8 [K08048; EC 4.6.1.1]
- ADCY9 (103051661): adenylate cyclase type 9 [K08049; EC 4.6.1.1]
- TGFA (103053928): transforming growth factor, alpha [K08774]
- CAMK1 (103056140): calcium/calmodulin-dependent protein kinase type 1 [K08794; EC 2.7.11.17]
- CAMK1G (103056996): calcium/calmodulin-dependent protein kinase type 1G isoform X1 [K08794; EC 2.7.11.17]
- 103064845: calcium/calmodulin-dependent protein kinase type 1D [K08794; EC 2.7.11.17]
- CAMK1D (103067028): calcium/calmodulin-dependent protein kinase type 1D-like [K08794; EC 2.7.11.17]
- TNNC2 (103067142): troponin C, skeletal muscle [K12042]
- NOS1 (103052972): nitric oxide synthase, brain [K13240; EC 1.14.13.39]
- NOS2 (103051066): nitric oxide synthase, inducible [K13241; EC 1.14.13.39]
- NOS3 (103065136): nitric oxide synthase, endothelial-like isoform X1 [K13242; EC 1.14.13.39]
- PDE1C (103050074): calcium/calmodulin-dependent 3',5'-cyclic nucleotide phosphodiesterase 1C [K13755; EC 3.1.4.17]
- PDE1B (103057117): calcium/calmodulin-dependent 3',5'-cyclic nucleotide phosphodiesterase 1B isoform X2 [K13755; EC 3.1.4.17]
- PDE1A (103065460): calcium/calmodulin-dependent 3',5'-cyclic nucleotide phosphodiesterase 1A isoform X2 [K13755; EC 3.1.4.17]
- 103066668: calcium/calmodulin-dependent 3',5'-cyclic nucleotide phosphodiesterase 1A-like [K13755; EC 3.1.4.17]
- TPCN2 (103057589): two pore calcium channel protein 2 [K14077]
- VDAC2 (103049275): voltage-dependent anion-selective channel protein 2 [K15040]
- VDAC3 (103050712): voltage-dependent anion-selective channel protein 3 [K15041]
- TFEB (103056244): transcription factor EB [K15590]
- ORAI1 (103061493): calcium release-activated calcium channel protein 1 [K16056]
- ORAI2 (103067290): protein orai-2 [K16057]
- ORAI3 (103054285): protein orai-2-like [K16058]
- STIM1 (103055622): stromal interaction molecule 1 [K16059]
- TPCN1 (103058401): two pore calcium channel protein 1 isoform X1 [K16896]
- NFATC2 (103054951): nuclear factor of activated T-cells, cytoplasmic 2 [K17332]
- NFATC3 (103051095): nuclear factor of activated T-cells, cytoplasmic 3 [K17333]
- NFATC4 (103056564): nuclear factor of activated T-cells, cytoplasmic 4 [K17334]
- PDGFB (103054969): platelet-derived growth factor subunit B [K17386]
- STIM2 (103057779): stromal interaction molecule 2 [K18196]
- FGF1 (103048921): fibroblast growth factor 1 [K18496]
- FGF2 (103053614): fibroblast growth factor 2 [K18497]
- PRKCB (103052622): protein kinase C beta type [K19662; EC 2.7.11.13]
- 103067105: protein kinase C beta type [K19662; EC 2.7.11.13]
- PRKCG (103055466): protein kinase C gamma type [K19663; EC 2.7.11.13]
- MCU (103059552): calcium uniporter protein, mitochondrial isoform X1 [K20858]
- FGF23 (103051058): fibroblast growth factor 23 [K22428]
- FGF21 (103064082): fibroblast growth factor 21 [K22429]
- FGF19 (103067449): fibroblast growth factor 19 [K22603]
- SLN (103058032): sarcolipin [K22642]
- MST1 (103058502): hepatocyte growth factor-like protein [K23441]
- CASQ2 (103049025): calsequestrin 2 [K23445]
- 103063952: triadin [K23449]
- HRC (103064446): sarcoplasmic reticulum histidine-rich calcium-binding protein [K23450]
- CASQ1 (103053416): calsequestrin 1 [K23468]
